Organism: Rattus norvegicus (translated from human by orthology)

Regulation collected from pathway and interaction resources:
A0A0G2JSI8 regulates transcription of [this gene product] [HTRIdb; PMID 20610535]
Foxp3 regulates transcription of [this gene product] [HTRIdb; PMID 20554955]

Target: Ttc21b
Identifier: A0A8I6GBB8